Cell cycle organisation > cell cycle control > cyclin-dependent regulation > cyclin-dependent protein kinase complex
Durio zibethinus, MapMan bin assignment (PLAZA 5.0)

Identifier: 13.1.1.2
Parent bin: Cell cycle organisation > cell cycle control > cyclin-dependent regulation
Child terms with annotated genes: Cell cycle organisation > cell cycle control > cyclin-dependent regulation > cyclin-dependent protein kinase complex > catalytic component CDKA (3); Cell cycle organisation > cell cycle control > cyclin-dependent regulation > cyclin-dependent protein kinase complex > catalytic component CDKB (4); Cell cycle organisation > cell cycle control > cyclin-dependent regulation > cyclin-dependent protein kinase complex > catalytic component CDKC (2); Cell cycle organisation > cell cycle control > cyclin-dependent regulation > cyclin-dependent protein kinase complex > catalytic component CDKD (2); Cell cycle organisation > cell cycle control > cyclin-dependent regulation > cyclin-dependent protein kinase complex > catalytic component CDKE (2); Cell cycle organisation > cell cycle control > cyclin-dependent regulation > cyclin-dependent protein kinase complex > catalytic component CDKF (1); Cell cycle organisation > cell cycle control > cyclin-dependent regulation > cyclin-dependent protein kinase complex > scaffolding component CKS (1)

Cell cycle organisation > cell cycle control > cyclin-dependent regulation > cyclin-dependent protein kinase complex > catalytic component CDKA (3):
- Duzib150G1179
- Duzib168G2278
- Duzib187G0991

Cell cycle organisation > cell cycle control > cyclin-dependent regulation > cyclin-dependent protein kinase complex > catalytic component CDKB (4):
Duzib041G0235 Duzib093G0878 Duzib187G0500 Duzib264G1112

Cell cycle organisation > cell cycle control > cyclin-dependent regulation > cyclin-dependent protein kinase complex > catalytic component CDKC (2):
Duzib205G0192 Duzib068G1001

Cell cycle organisation > cell cycle control > cyclin-dependent regulation > cyclin-dependent protein kinase complex > catalytic component CDKD (2):
Duzib205G0745, Duzib068G1312

Cell cycle organisation > cell cycle control > cyclin-dependent regulation > cyclin-dependent protein kinase complex > catalytic component CDKE (2):
- Duzib084G0398
- Duzib205G1637

Cell cycle organisation > cell cycle control > cyclin-dependent regulation > cyclin-dependent protein kinase complex > catalytic component CDKF (1):
Duzib150G0885

Cell cycle organisation > cell cycle control > cyclin-dependent regulation > cyclin-dependent protein kinase complex > scaffolding component CKS (1):
- Duzib168G2331
